L-proline degradation into L-glutamate in Thermocatellispora tengchongensis

Class: Amino-acid degradation. Proteins placed by automatic annotation (unreviewed entries).

Sub-pathway: L-glutamate from L-proline
Step 1 of 2: proline dehydrogenase (EC 1.5.5.2). Genes: HNP84_001590 (A0A840P3Q5)
  L-proline + a quinone = (S)-1-pyrroline-5-carboxylate + a quinol + H(+) [RHEA:23784]
Step 2 of 2: L-glutamate gamma-semialdehyde dehydrogenase (EC 1.2.1.88). Genes: HNP84_001589 (A0A840P087)
  L-glutamate 5-semialdehyde + NAD(+) + H2O = L-glutamate + NADH + 2 H(+) [RHEA:30235]
